Pathway: Fatty acid elongation - Chondrus crispus (carragheen)
KEGG pathway ccp00062
Organism: Chondrus crispus (carragheen) (Eukaryotes > Plants > Red algae > Florideophyceae)
Genes are placed on KEGG's reference pathway by orthology. The organism may not use every step.
Only part of this genome's gene assignments is listed here.
Class: Metabolism > Lipid metabolism

## Reactions
- trans-2,3-Dehydroacyl-CoA => Acyl-CoA. Acyl-CoA + NADP+ <=> trans-2,3-Dehydroacyl-CoA + NADPH + H+ (R07162, EC 1.3.1.38). Catalysed by mitochondrial enoyl-[acyl-carrier protein] reductase / trans-2-enoyl-CoA reductase: CHC_T00008594001.
- trans-Hex-2-enoyl-CoA => Hexanoyl-CoA. trans-Hex-2-enoyl-CoA + NADPH + H+ <=> Hexanoyl-CoA + NADP+ (R06985, EC 1.3.1.38). Catalysed by mitochondrial enoyl-[acyl-carrier protein] reductase / trans-2-enoyl-CoA reductase: CHC_T00008594001.
- trans-Oct-2-enoyl-CoA => Octanoyl-CoA. Octanoyl-CoA + NADP+ <=> trans-Oct-2-enoyl-CoA + NADPH + H+ (R03776, EC 1.3.1.38). Catalysed by mitochondrial enoyl-[acyl-carrier protein] reductase / trans-2-enoyl-CoA reductase: CHC_T00008594001.
- trans-Dec-2-enoyl-CoA => Decanoyl-CoA. Decanoyl-CoA + NADP+ <=> trans-Dec-2-enoyl-CoA + NADPH + H+ (R04753, EC 1.3.1.38). Catalysed by mitochondrial enoyl-[acyl-carrier protein] reductase / trans-2-enoyl-CoA reductase: CHC_T00008594001.
- 2-trans-Dodecenoyl-CoA => Lauroyl-CoA. Lauroyl-CoA + NADP+ <=> 2-trans-Dodecenoyl-CoA + NADPH + H+ (R03856, EC 1.3.1.38). Catalysed by mitochondrial enoyl-[acyl-carrier protein] reductase / trans-2-enoyl-CoA reductase: CHC_T00008594001.
- trans-Tetradec-2-enoyl-CoA => Tetradecanoyl-CoA. Tetradecanoyl-CoA + NADP+ <=> trans-Tetradec-2-enoyl-CoA + NADPH + H+ (R03989, EC 1.3.1.38). Catalysed by mitochondrial enoyl-[acyl-carrier protein] reductase / trans-2-enoyl-CoA reductase: CHC_T00008594001.
- trans-Hexadec-2-enoyl-CoA => Palmitoyl-CoA. Palmitoyl-CoA + NADP+ <=> trans-Hexadec-2-enoyl-CoA + NADPH + H+ (R01278, EC 1.3.1.38). Catalysed by mitochondrial enoyl-[acyl-carrier protein] reductase / trans-2-enoyl-CoA reductase: CHC_T00008594001.
- Malonyl-CoA + Very-long-chain acyl-CoA => Very-long-chain 3-oxoacyl-CoA. Very-long-chain acyl-CoA + Malonyl-CoA <=> Very-long-chain 3-oxoacyl-CoA + CO2 + CoA (R10825, EC 2.3.1.199). Catalysed by fatty acid elongase 3: CHC_T00009084001; 3-ketoacyl-CoA synthase: CHC_T00009104001.
- Very-long-chain 3-oxoacyl-CoA => Very-long-chain (3R)-3-hydroxyacyl-CoA. Very-long-chain (3R)-3-hydroxyacyl-CoA + NADP+ <=> Very-long-chain 3-oxoacyl-CoA + NADPH + H+ (R10826, EC 1.1.1.330). Catalysed by 17beta-estradiol 17-dehydrogenase / very-long-chain 3-oxoacyl-CoA reductase: CHC_T00008557001.
- Very-long-chain (3R)-3-hydroxyacyl-CoA => Very-long-chain trans-2,3-dehydroacyl-CoA. Very-long-chain (3R)-3-hydroxyacyl-CoA <=> Very-long-chain trans-2,3-dehydroacyl-CoA + H2O (R10827, EC 4.2.1.134). Catalysed by very-long-chain (3R)-3-hydroxyacyl-CoA dehydratase: CHC_T00005797001, CHC_T00008580001.
- Very-long-chain trans-2,3-dehydroacyl-CoA => Long-chain acyl-CoA. Very-long-chain acyl-CoA + NADP+ <=> Very-long-chain trans-2,3-dehydroacyl-CoA + NADPH + H+ (R10828, EC 1.3.1.93). Catalysed by very-long-chain enoyl-CoA reductase: CHC_T00008438001.

## Modules complete in this genome
- Fatty acid elongation in endoplasmic reticulum (M00415)
